Organism: Rattus norvegicus (translated from human by orthology)
Evidence: text mining, prediction, high-throughput screens or automatic expansion of pathway diagrams; not curated as such by hand

Text-mined or predicted regulation:
- Transcription factors without a cited paper, each regulates transcription of [this gene product]: A0A8I5ZMQ8, Foxa1 [PAZAR, DoRothEA confidence D]; A6HJD2, A6JMJ5 [ENCODE-proximal]; Arid2 [ReMap, DoRothEA confidence D]

Target: Wdr77
Identifier: Q4QR85
Protein name: Methylosome protein WDR77